Pathway: Citrate cycle (TCA cycle) - Sulfurisphaera ohwakuensis
KEGG pathway soh00020
Organism: Sulfurisphaera ohwakuensis (Prokaryotes > Archaea > Thermoproteota > Sulfurisphaera)
Projected from a reference pathway through KEGG orthologs, so not all of it need apply to this organism.
Class: Metabolism > Carbohydrate metabolism

The citrate cycle (TCA cycle, Krebs cycle) is an important aerobic pathway for the final steps of the oxidation of carbohydrates and fatty acids. The cycle starts with acetyl-CoA, the activated form of acetate, derived from glycolysis and pyruvate oxidation for carbohydrates and from beta oxidation of fatty acids. The two-carbon acetyl group in acetyl-CoA is transferred to the four-carbon compound of oxaloacetate to form the six-carbon compound of citrate. In a series of reactions two carbons in citrate are oxidized to CO2 and the reaction pathway supplies NADH for use in the oxidative phosphorylation and other metabolic processes. The pathway also supplies important precursor metabolites including 2-oxoglutarate. At the end of the cycle the remaining four-carbon part is transformed back to oxaloacetate. According to the genome sequence data, many organisms seem to lack genes for the full cycle, but contain genes for specific segments.

## Citrate cycle (TCA cycle, Krebs cycle) (module M00009, complete in this genome)
1) Acetyl-CoA + Oxaloacetate <=> Citrate. Citrate + CoA <=> Acetyl-CoA + H2O + Oxaloacetate (R00351, EC 2.3.3.1, 2.3.3.5). Catalysed by citrate synthase: D1869_10215, D1869_02785.
2) Citrate <=> Isocitrate. Citrate <=> cis-Aconitate + H2O (R01325, EC 4.2.1.3). Catalysed by aconitate hydratase: acnA (D1869_03925). Then: Isocitrate <=> cis-Aconitate + H2O (R01900, EC 4.2.1.3). Catalysed by aconitate hydratase: acnA. Alternatively: Citrate <=> Isocitrate (R01324, EC 4.2.1.3). Catalysed by aconitate hydratase: acnA.
3) Isocitrate => 2-Oxoglutarate. Isocitrate + NADP+ <=> Oxalosuccinate + NADPH + H+ (R01899, EC 1.1.1.42). Catalysed by isocitrate dehydrogenase: D1869_11850. Then: Oxalosuccinate <=> 2-Oxoglutarate + CO2 (R00268, EC 1.1.1.42). Catalysed by isocitrate dehydrogenase: D1869_11850. Alternatively: Isocitrate + NADP+ <=> 2-Oxoglutarate + CO2 + NADPH + H+ (R00267, EC 1.1.1.42). Catalysed by isocitrate dehydrogenase: D1869_11850.
4) 2-Oxoglutarate + Enzyme N6-(lipoyl)lysine => [Dihydrolipoyllysine-residue succinyltransferase] S-succinyldihydrolipoyllysine. Reaction R00621 then R03316 or R01700. No gene is listed for this step.
5) [Dihydrolipoyllysine-residue succinyltransferase] S-succinyldihydrolipoyllysine <=> Succinyl-CoA + Enzyme N6-(dihydrolipoyl)lysine. Reaction R02570. No gene is listed for this step.
6) Enzyme N6-(dihydrolipoyl)lysine <=> Enzyme N6-(lipoyl)lysine. Enzyme N6-(dihydrolipoyl)lysine + NAD+ <=> Enzyme N6-(lipoyl)lysine + NADH + H+ (R07618, EC 1.8.1.4). Catalysed by dihydrolipoyl dehydrogenase: D1869_03310, D1869_08355, D1869_10505, D1869_10585.
  Alternative to steps 4-5: 2-Oxoglutarate <=> Succinyl-CoA. 2 Reduced ferredoxin + Succinyl-CoA + CO2 + 2 H+ <=> 2 Oxidized ferredoxin + 2-Oxoglutarate + CoA (R01197, EC 1.2.7.11, 1.2.7.3). Catalysed by 2-oxoglutarate/2-oxoacid ferredoxin oxidoreductase subunit alpha: D1869_12645, D1869_13335; 2-oxoglutarate/2-oxoacid ferredoxin oxidoreductase subunit beta: D1869_12640, D1869_13330.
7) Succinyl-CoA <=> Succinate. ATP + Succinate + CoA <=> ADP + Orthophosphate + Succinyl-CoA (R00405, EC 6.2.1.5). Catalysed by succinyl-CoA synthetase alpha subunit: sucD (D1869_06425); succinyl-CoA synthetase beta subunit: D1869_06420.
8) Succinate <=> Fumarate. Quinone + Succinate <=> Hydroquinone + Fumarate (R02164, EC 1.3.5.1). Catalysed by succinate dehydrogenase flavoprotein subunit: D1869_02315; succinate dehydrogenase iron-sulfur subunit: D1869_02320; succinate dehydrogenase cytochrome b subunit: D1869_02325; succinate dehydrogenase subunit D: D1869_02330.
9) Fumarate <=> (S)-Malate. (S)-Malate <=> Fumarate + H2O (R01082, EC 4.2.1.2). Catalysed by fumarate hydratase, class II: D1869_11115.
10) (S)-Malate <=> Oxaloacetate. (S)-Malate + NAD+ <=> Oxaloacetate + NADH + H+ (R00342, EC 1.1.1.37). Catalysed by malate dehydrogenase: D1869_10235.

## Further reactions
  Pyruvate <=> Acetyl-CoA. 2 Reduced ferredoxin + Acetyl-CoA + CO2 + 2 H+ <=> 2 Oxidized ferredoxin + Pyruvate + CoA (R01196, EC 1.2.7.1, 1.2.7.11). Catalysed by pyruvate ferredoxin oxidoreductase alpha subunit: D1869_10120; pyruvate ferredoxin oxidoreductase beta subunit: D1869_08600, D1869_10115; pyruvate ferredoxin oxidoreductase delta subunit: D1869_08590, D1869_10125; pyruvate ferredoxin oxidoreductase gamma subunit: D1869_08585, D1869_10130; 2-oxoglutarate/2-oxoacid ferredoxin oxidoreductase subunit alpha: D1869_12645, D1869_13335; 2-oxoglutarate/2-oxoacid ferredoxin oxidoreductase subunit beta: D1869_12640, D1869_13330.
  Oxaloacetate => Phosphoenolpyruvate. GTP + Oxaloacetate <=> GDP + Phosphoenolpyruvate + CO2 (R00431, EC 4.1.1.32). Catalysed by phosphoenolpyruvate carboxykinase (GTP): D1869_05475.
  Oxaloacetate => Phosphoenolpyruvate. ITP + Oxaloacetate <=> IDP + Phosphoenolpyruvate + CO2 (R00726, EC 4.1.1.32). Catalysed by phosphoenolpyruvate carboxykinase (GTP): D1869_05475.

## Modules complete in this genome
  Citrate cycle, first carbon oxidation, oxaloacetate => 2-oxoglutarate (M00010)
  Citrate cycle, second carbon oxidation, 2-oxoglutarate => oxaloacetate (M00011)
  Gluconeogenesis, oxaloacetate => fructose-6P (M00003)
  Citrate cycle (TCA cycle, Krebs cycle) (M00009)
  Pyruvate oxidation, pyruvate => acetyl-CoA (M00307)
  Methylcitrate cycle (M00982)
